Organism: Pseudofulvimonas gallinarii. Proteins placed by automatic annotation (unreviewed entries).

Member: glycerol-3-phosphate dehydrogenase [NAD(P)(+)] (EC 1.1.1.94); glycerol-3-phosphate dehydrogenase (NAD(+)) (EC 1.1.1.8). Genes: gpsA (EDC25_12217, A0A4R3L3W0)
  sn-glycerol 3-phosphate + NAD(+) = dihydroxyacetone phosphate + NADH + H(+) [RHEA:11092]
  sn-glycerol 3-phosphate + NADP(+) = dihydroxyacetone phosphate + NADPH + H(+) [RHEA:11096]

Pathway: glycerophospholipid metabolism (membrane lipid metabolism) in Pseudofulvimonas gallinarii.
